One subsystem of EMBL GEMs Microbacterium aurum KACC 15219, a genome-scale metabolic model of Microbacterium aurum KACC 15219: 3 reactions and 5 genes.
The model file names no subsystems; reactions are grouped by the subsystem or pathway that their identifiers have in BiGG, VMH, KEGG or MetaCyc, so a group may be only a fragment of its pathway.

1. Glycerol-3-phosphate dehydrogenase (FAD), EC 1.1.99.5
   FAD + Glycerol 3-phosphate → Dihydroxyacetone phosphate + FADH2  (cytosol)
   Genes: BOH66_RS06540 [WP_076690269_1]

2. Inositol 2-dehydrogenase, EC 1.1.1.18
   Myo-Inositol + NAD+ → H+ + NADH + 2-Inosose  (cytosol)
   Genes: BOH66_RS06265 [WP_076690219_1] or BOH66_RS06345 [WP_076690235_1]

3. 3-oxoacid CoA-transferase (Succinyl-CoA: acetoacetate), EC 2.8.3.5
   Acetoacetate + Succinyl-CoA → Acetoacetyl-CoA + Succinate  (cytosol)
   Genes: BOH66_RS08110 [WP_076690522_1] and WP_076692173.1

Genes: BOH66_RS06540, BOH66_RS06265, BOH66_RS06345, BOH66_RS08110, WP_076692173.1

Subsystem: Central Metabolism